Drain reactions (Alcohols) in Aspergillus oryzae
Subsystem of pAo_NRRL_3488 (panAsp-GEM), a genome-scale metabolic model of Aspergillus oryzae. It holds 9 reactions.

Boundary reactions, cytoplasm, leaves the system: methanol; ethanol; glycerol; erythritol; D-arabinitol; xylitol; galactitol; D-mannitol; D-sorbitol.